Organism: Cucumis sativus L.
Source: MapMan bin assignment (PLAZA 5.0)

Genes assigned to this bin (6):
CsaV3_4G026420, CsaV3_6G050730, CsaV3_4G026400, CsaV3_3G033550, CsaV3_4G026410, CsaV3_1G036380

MapMan bin: Carbohydrate metabolism > fermentation > acetic acid biosynthesis > pyruvate decarboxylase (PDC)
Identifier: 3.11.1.1
Parent bin: Carbohydrate metabolism > fermentation > acetic acid biosynthesis
